Organism: Cucumis sativus. Proteins placed by automatic annotation (unreviewed entries).

Sub-pathway: GMP from XMP (L-Gln route)
Step 1 of 1: GMP synthase (glutamine-hydrolyzing) (EC 6.3.5.2). Genes: Csa_5G153080 (A0A0A0KKJ0)
  XMP + L-glutamine + ATP + H2O = GMP + L-glutamate + AMP + diphosphate + 2 H(+) [RHEA:11680]

Pathway: GMP biosynthesis (purine metabolism) in Cucumis sativus.
